L484_019274 targets
Morus notabilis, PlantRegMap

Method: promoter scan with the factor's binding motif, no further support

Genes with the motif in their promoter (1508):
Aconitate Aquaporin Chalcone Disease F-box/WD-40 Floral G-type Glucose-6-phosphate/phosphate L484_000067 L484_000089 L484_000119 L484_000204 L484_000244 L484_000317 L484_000331 L484_000350 L484_000393 L484_000423 L484_000499 L484_000535 L484_000585 L484_000593 L484_000610 L484_000621 L484_000639
L484_000650 L484_000700 L484_000705 L484_000728 L484_000730 L484_000751 L484_000779 L484_000781 L484_000784 L484_000788 L484_000797 L484_000799 L484_000819 L484_000828 L484_000830 L484_000871 L484_000894 L484_000913 L484_000919 L484_000937 L484_000944 L484_000968 L484_000991 L484_000992 L484_000995
L484_001050 L484_001053 L484_001098 L484_001106 L484_001139 L484_001147 L484_001148 L484_001184 L484_001185 L484_001201 L484_001231 L484_001244 L484_001288 L484_001312 L484_001315 L484_001322 L484_001338 L484_001355 L484_001376 L484_001383 L484_001417 L484_001447 L484_001475 L484_001483 L484_001556
L484_001627 L484_001646 L484_001681 L484_001709 L484_001737 L484_001766 L484_001797 L484_001811 L484_001841 L484_001848 L484_001873 L484_001879 L484_001919 L484_001950 L484_001962 L484_001970 L484_001981 L484_002016 L484_002018 L484_002019 L484_002024 L484_002065 L484_002079 L484_002085 L484_002089
L484_002135 L484_002148 L484_002165 L484_002175 L484_002178 L484_002187 L484_002188 L484_002189 L484_002192 L484_002203 L484_002206 L484_002223 L484_002230 L484_002239 L484_002255 L484_002262 L484_002298 L484_002305 L484_002313 L484_002328 L484_002381 L484_002400 L484_002406 L484_002422 L484_002485
L484_002520 L484_002530 L484_002595 L484_002606 L484_002651 L484_002654 L484_002663 L484_002665 L484_002690 L484_002697 L484_002742 L484_002749 L484_002782 L484_002834 L484_002842 L484_002844 L484_002865 L484_002868 L484_002870 L484_002892 L484_002899 L484_002987 L484_003025 L484_003041 L484_003071
L484_003098 L484_003129 L484_003135 L484_003173 L484_003183 L484_003221 L484_003274 L484_003317 L484_003413 L484_003431 L484_003461 L484_003466 L484_003480 L484_003486 L484_003526 L484_003545 L484_003546 L484_003554 L484_003571 L484_003596 L484_003621 L484_003628 L484_003643 L484_003650 L484_003787
L484_003794 L484_003818 L484_003844 L484_003862 L484_003867 L484_003881 L484_003891 L484_003896 L484_003912 L484_003914 L484_003919 L484_003926 L484_003927 L484_003928 L484_003931 L484_003932 L484_003935 L484_003943 L484_003950 L484_003968 L484_003978 L484_003992 L484_004034 L484_004045 L484_004087
L484_004141 L484_004144 L484_004208 L484_004219 L484_004243 L484_004251 L484_004254 L484_004257 L484_004262 L484_004327 L484_004340 L484_004342 L484_004364 L484_004383 L484_004398 L484_004423 L484_004471 L484_004490 L484_004527 L484_004535 L484_004551 L484_004563 L484_004572 L484_004592 L484_004635
L484_004704 L484_004710 L484_004746 L484_004754 L484_004760 L484_004781 L484_004782 L484_004806 L484_004807 L484_004821 L484_004837 L484_004862 L484_004903 L484_004907 L484_004909 L484_004918 L484_004943 L484_004967 L484_004978 L484_004985 L484_005018 L484_005025 L484_005043 L484_005052 L484_005076
L484_005090 L484_005092 L484_005119 L484_005124 L484_005137 L484_005165 L484_005276 L484_005277 L484_005309 L484_005314 L484_005322 L484_005347 L484_005349 L484_005382 L484_005389 L484_005405 L484_005420 L484_005426 L484_005433 L484_005487 L484_005511 L484_005542 L484_005543 L484_005566 L484_005590
L484_005605 L484_005625 L484_005668 L484_005698 L484_005731 L484_005763 L484_005799 L484_005802 L484_005822 L484_005823 L484_005830 L484_005832 L484_005850 L484_005856 L484_005882 L484_005898 L484_005916 L484_005932 L484_005934 L484_005936 L484_005938 L484_005939 L484_005990 L484_006009 L484_006069
L484_006089 L484_006098 L484_006118 L484_006137 L484_006143 L484_006165 L484_006172 L484_006178 L484_006206 L484_006213 L484_006216 L484_006218 L484_006222 L484_006225 L484_006232 L484_006276 L484_006337 L484_006383 L484_006385 L484_006387 L484_006403 L484_006422 L484_006426 L484_006444 L484_006446
L484_006452 L484_006467 L484_006497 L484_006521 L484_006540 L484_006541 L484_006567 L484_006576 L484_006586 L484_006628 L484_006631 L484_006696 L484_006722 L484_006778 L484_006797 L484_006808 L484_006811 L484_006814 L484_006848 L484_006878 L484_006895 L484_006896 L484_006898 L484_006982 L484_006986
L484_007059 L484_007060 L484_007077 L484_007141 L484_007159 L484_007178 L484_007205 L484_007208 L484_007211 L484_007216 L484_007243 L484_007244 L484_007248 L484_007262 L484_007263 L484_007282 L484_007337 L484_007338 L484_007351 L484_007370 L484_007371 L484_007375 L484_007414 L484_007427 L484_007453
L484_007481 L484_007485 L484_007494 L484_007501 L484_007528 L484_007546 L484_007597 L484_007618 L484_007624 L484_007640 L484_007641 L484_007647 L484_007650 L484_007690 L484_007697 L484_007701 L484_007716 L484_007735 L484_007740 L484_007750 L484_007773 L484_007781 L484_007809 L484_007814 L484_007850
L484_007853 L484_007861 L484_007864 L484_007878 L484_007943 L484_007965 L484_007980 L484_008007 L484_008021 L484_008036 L484_008047 L484_008058 L484_008060 L484_008064 L484_008080 L484_008082 L484_008092 L484_008100 L484_008110 L484_008125 L484_008160 L484_008161 L484_008164 L484_008172 L484_008179
L484_008195 L484_008220 L484_008240 L484_008245 L484_008248 L484_008252 L484_008257 L484_008290 L484_008291 L484_008303 L484_008332 L484_008333 L484_008340 L484_008345 L484_008355 L484_008361 L484_008388 L484_008397 L484_008410 L484_008424 L484_008432 L484_008452 L484_008463 L484_008476 L484_008504
L484_008519 L484_008531 L484_008535 L484_008555 L484_008563 L484_008567 L484_008586 L484_008595 L484_008611 L484_008632 L484_008645 L484_008649 L484_008650 L484_008656 L484_008665 L484_008675 L484_008685 L484_008698 L484_008713 L484_008721 L484_008756 L484_008758 L484_008787 L484_008795 L484_008832
L484_008842 L484_008911 L484_008916 L484_008943 L484_008982 L484_009008 L484_009013 L484_009104 L484_009122 L484_009124 L484_009154 L484_009163 L484_009201 L484_009272 L484_009300 L484_009316 L484_009317 L484_009328 L484_009344 L484_009377 L484_009384 L484_009405 L484_009406 L484_009407 L484_009410
L484_009437 L484_009459 L484_009481 L484_009486 L484_009496 L484_009527 L484_009546 L484_009569 L484_009591 L484_009611 L484_009630 L484_009634 L484_009664 L484_009691 L484_009703 L484_009763 L484_009803 L484_009805 L484_009806 L484_009811 L484_009818 L484_009837 L484_009838 L484_009847 L484_009869
L484_009886 L484_009889 L484_009900 L484_009914 L484_009975 L484_009984 L484_009988 L484_009995 L484_009998 L484_010010 L484_010017 L484_010036 L484_010065 L484_010100 L484_010118 L484_010153 L484_010201 L484_010209 L484_010239 L484_010240 L484_010296 L484_010304 L484_010311 L484_010342 L484_010348
L484_010360 L484_010362 L484_010380 L484_010399 L484_010465 L484_010496 L484_010524 L484_010542 L484_010570 L484_010586 L484_010590 L484_010591 L484_010598 L484_010611 L484_010628 L484_010633 L484_010668 L484_010676 L484_010685 L484_010690 L484_010725 L484_010763 L484_010791 L484_010793 L484_010816
L484_010821 L484_010836 L484_010867 L484_010871 L484_010893 L484_010895 L484_010917 L484_010945 L484_010957 L484_010968 L484_010984 L484_010999 L484_011004 L484_011011 L484_011016 L484_011035 L484_011071 L484_011096 L484_011099 L484_011105 L484_011136 L484_011137 L484_011142 L484_011148 L484_011200
L484_011251 L484_011252 L484_011263 L484_011291 L484_011299 L484_011302 L484_011309 L484_011318 L484_011337 L484_011348 L484_011392 L484_011393 L484_011405 L484_011424 L484_011425 L484_011463 L484_011497 L484_011541 L484_011552 L484_011575 L484_011576 L484_011593 L484_011597 L484_011600 L484_011602
L484_011606 L484_011622 L484_011626 L484_011632 L484_011674 L484_011681 L484_011700 L484_011727 L484_011732 L484_011737 L484_011749 L484_011786 L484_011825 L484_011829 L484_011831 L484_011836 L484_011846 L484_011856 L484_011859 L484_011876 L484_011883 L484_011892 L484_011941 L484_011970 L484_012012
L484_012025 L484_012030 L484_012033 L484_012072 L484_012109 L484_012114 L484_012127 L484_012145 L484_012147 L484_012153 L484_012158 L484_012178 L484_012183 L484_012198 L484_012211 L484_012258 L484_012279 L484_012284 L484_012317 L484_012318 L484_012344 L484_012348 L484_012443 L484_012465 L484_012466
L484_012475 L484_012483 L484_012504 L484_012511 L484_012535 L484_012552 L484_012573 L484_012597 L484_012601 L484_012606 L484_012654 L484_012724 L484_012731 L484_012757 L484_012773 L484_012797 L484_012809 L484_012831 L484_012836 L484_012876 L484_012894 L484_012909 L484_012940 L484_012944 L484_013023
L484_013032 L484_013044 L484_013054 L484_013059 L484_013069 L484_013099 L484_013111 L484_013117 L484_013118 L484_013147 L484_013175 L484_013200 L484_013214 L484_013249 L484_013261 L484_013284 L484_013306 L484_013327 L484_013337 L484_013353 L484_013395 L484_013411 L484_013416 L484_013417 L484_013420
L484_013426 L484_013433 L484_013445 L484_013450 L484_013507 L484_013509 L484_013512 L484_013538 L484_013548 L484_013596 L484_013615 L484_013676 L484_013682 L484_013697 L484_013698 L484_013707 L484_013723 L484_013730 L484_013739 L484_013745 L484_013758 L484_013851 L484_013871 L484_013890 L484_013946
L484_013966 L484_013967 L484_013992 L484_014005 L484_014024 L484_014026 L484_014062 L484_014093 L484_014103 L484_014109 L484_014152 L484_014159 L484_014183 L484_014184 L484_014188 L484_014222 L484_014230 L484_014277 L484_014282 L484_014288 L484_014289 L484_014292 L484_014318 L484_014354 L484_014367
L484_014370 L484_014372 L484_014383 L484_014388 L484_014413 L484_014474 L484_014487 L484_014498 L484_014501 L484_014509 L484_014518 L484_014540 L484_014543 L484_014545 L484_014548 L484_014551 L484_014592 L484_014606 L484_014616 L484_014624 L484_014671 L484_014673 L484_014691 L484_014694 L484_014696
L484_014718 L484_014739 L484_014792 L484_014795 L484_014815 L484_014819 L484_014825 L484_014837 L484_014855 L484_014878 L484_014897 L484_014899 L484_014987 L484_014995 L484_014997 L484_015099 L484_015111 L484_015120 L484_015178 L484_015203 L484_015204 L484_015216 L484_015245 L484_015252 L484_015255
L484_015256 L484_015286 L484_015313 L484_015350 L484_015369 L484_015404 L484_015407 L484_015419 L484_015431 L484_015524 L484_015535 L484_015555 L484_015560 L484_015561 L484_015619 L484_015620 L484_015622 L484_015630 L484_015636 L484_015702 L484_015723 L484_015735 L484_015741 L484_015754 L484_015767
L484_015769 L484_015778 L484_015786 L484_015823 L484_015826 L484_015827 L484_015835 L484_015884 L484_015894 L484_015895 L484_015911 L484_015915 L484_015931 L484_015934 L484_015940 L484_015964 L484_016021 L484_016035 L484_016044 L484_016068 L484_016084 L484_016106 L484_016111 L484_016115 L484_016126
L484_016130 L484_016137 L484_016169 L484_016170 L484_016190 L484_016200 L484_016212 L484_016224 L484_016231 L484_016238 L484_016254 L484_016258 L484_016285 L484_016287 L484_016308 L484_016309 L484_016352 L484_016353 L484_016357 L484_016381 L484_016394 L484_016408 L484_016428 L484_016522 L484_016535
L484_016560 L484_016561 L484_016633 L484_016644 L484_016670 L484_016671 L484_016683 L484_016695 L484_016710 L484_016716 L484_016801 L484_016804 L484_016808 L484_016810 L484_016813 L484_016825 L484_016834 L484_016840 L484_016845 L484_016851 L484_016865 L484_016877 L484_016886 L484_016908 L484_016912
L484_016932 L484_017034 L484_017067 L484_017068 L484_017093 L484_017101 L484_017120 L484_017203 L484_017216 L484_017248 L484_017271 L484_017291 L484_017294 L484_017377 L484_017389 L484_017411 L484_017414 L484_017422 L484_017441 L484_017442 L484_017489 L484_017498 L484_017510 L484_017517 L484_017526
L484_017539 L484_017595 L484_017692 L484_017744 L484_017788 L484_017790 L484_017798 L484_017818 L484_017859 L484_017867 L484_017879 L484_017881 L484_017971 L484_017996 L484_018045 L484_018048 L484_018063 L484_018069 L484_018080 L484_018110 L484_018152 L484_018166 L484_018167 L484_018170 L484_018172
L484_018181 L484_018201 L484_018252 L484_018295 L484_018316 L484_018351 L484_018363 L484_018391 L484_018394 L484_018401 L484_018405 L484_018416 L484_018418 L484_018440 L484_018446 L484_018449 L484_018450 L484_018453 L484_018461 L484_018493 L484_018497 L484_018512 L484_018556 L484_018568 L484_018618
L484_018630 L484_018634 L484_018638 L484_018640 L484_018655 L484_018656 L484_018667 L484_018693 L484_018723 L484_018729 L484_018733 L484_018771 L484_018786 L484_018803 L484_018817 L484_018852 L484_018865 L484_018900 L484_018903 L484_018946 L484_018951 L484_018970 L484_019014 L484_019030 L484_019075
L484_019110 L484_019112 L484_019156 L484_019167 L484_019177 L484_019201 L484_019225 L484_019227 L484_019228 L484_019280 L484_019281 L484_019318 L484_019334 L484_019336 L484_019350 L484_019351 L484_019366 L484_019372 L484_019416 L484_019423 L484_019447 L484_019484 L484_019488 L484_019495 L484_019497
L484_019506 L484_019531 L484_019532 L484_019560 L484_019579 L484_019593 L484_019603 L484_019645 L484_019650 L484_019652 L484_019659 L484_019663 L484_019684 L484_019706 L484_019733 L484_019773 L484_019776 L484_019781 L484_019789 L484_019791 L484_019805 L484_019828 L484_019881 L484_019920 L484_019928
L484_019942 L484_019947 L484_019962 L484_019984 L484_020014 L484_020026 L484_020027 L484_020040 L484_020043 L484_020050 L484_020056 L484_020060 L484_020096 L484_020114 L484_020115 L484_020147 L484_020157 L484_020172 L484_020175 L484_020185 L484_020199 L484_020218 L484_020234 L484_020238 L484_020260
L484_020262 L484_020269 L484_020302 L484_020303 L484_020353 L484_020361 L484_020389 L484_020473 L484_020475 L484_020479 L484_020499 L484_020506 L484_020518 L484_020533 L484_020542 L484_020555 L484_020560 L484_020561 L484_020577 L484_020591 L484_020671 L484_020704 L484_020715 L484_020722 L484_020757
L484_020758 L484_020772 L484_020829 L484_020847 L484_020865 L484_020884 L484_020909 L484_020911 L484_020912 L484_020954 L484_020957 L484_020988 L484_021019 L484_021048 L484_021066 L484_021082 L484_021085 L484_021102 L484_021127 L484_021129 L484_021132 L484_021160 L484_021170 L484_021172 L484_021178
L484_021180 L484_021184 L484_021212 L484_021215 L484_021244 L484_021250 L484_021287 L484_021306 L484_021330 L484_021347 L484_021351 L484_021358 L484_021359 L484_021360 L484_021361 L484_021397 L484_021400 L484_021446 L484_021488 L484_021514 L484_021541 L484_021562 L484_021565 L484_021570 L484_021598
L484_021612 L484_021622 L484_021654 L484_021667 L484_021685 L484_021686 L484_021736 L484_021778 L484_021825 L484_021826 L484_021848 L484_021852 L484_021854 L484_021860 L484_022003 L484_022021 L484_022033 L484_022099 L484_022151 L484_022157 L484_022166 L484_022181 L484_022187 L484_022203 L484_022223
L484_022245 L484_022277 L484_022289 L484_022336 L484_022348 L484_022367 L484_022378 L484_022379 L484_022426 L484_022439 L484_022444 L484_022459 L484_022467 L484_022475 L484_022480 L484_022517 L484_022521 L484_022525 L484_022582 L484_022586 L484_022599 L484_022614 L484_022673 L484_022678 L484_022687
L484_022689 L484_022696 L484_022703 L484_022713 L484_022723 L484_022724 L484_022741 L484_022745 L484_022768 L484_022801 L484_022808 L484_022820 L484_022854 L484_022855 L484_022865 L484_022869 L484_022899 L484_022912 L484_022925 L484_022937 L484_022941 L484_022954 L484_022959 L484_022998 L484_023005
L484_023046 L484_023047 L484_023053 L484_023083 L484_023105 L484_023109 L484_023114 L484_023130 L484_023152 L484_023163 L484_023169 L484_023226 L484_023340 L484_023341 L484_023346 L484_023387 L484_023404 L484_023417 L484_023419 L484_023441 L484_023442 L484_023472 L484_023494 L484_023509 L484_023523
L484_023536 L484_023557 L484_023569 L484_023624 L484_023648 L484_023672 L484_023698 L484_023702 L484_023721 L484_023739 L484_023762 L484_023791 L484_023810 L484_023833 L484_023845 L484_023861 L484_023867 L484_023885 L484_023899 L484_023914 L484_024053 L484_024091 L484_024096 L484_024115 L484_024117
L484_024120 L484_024122 L484_024144 L484_024164 L484_024254 L484_024255 L484_024287 L484_024293 L484_024328 L484_024330 L484_024338 L484_024345 L484_024394 L484_024428 L484_024451 L484_024477 L484_024479 L484_024501 L484_024506 L484_024519 L484_024525 L484_024558 L484_024561 L484_024565 L484_024574
L484_024589 L484_024603 L484_024612 L484_024613 L484_024663 L484_024664 L484_024682 L484_024689 L484_024696 L484_024702 L484_024709 L484_024722 L484_024748 L484_024773 L484_024782 L484_024803 L484_024807 L484_024838 L484_024852 L484_024889 L484_024969 L484_024970 L484_024975 L484_024981 L484_025032
L484_025046 L484_025069 L484_025105 L484_025115 L484_025128 L484_025153 L484_025180 L484_025188 L484_025206 L484_025232 L484_025233 L484_025250 L484_025322 L484_025346 L484_025401 L484_025417 L484_025453 L484_025454 L484_025456 L484_025512 L484_025556 L484_025567 L484_025586 L484_025618 L484_025620
L484_025646 L484_025647 L484_025656 L484_025665 L484_025675 L484_025676 L484_025847 L484_025886 L484_025902 L484_025908 L484_025943 L484_025976 L484_025996 L484_026032 L484_026039 L484_026061 L484_026083 L484_026094 L484_026097 L484_026186 L484_026202 L484_026257 L484_026267 L484_026269 L484_026270
L484_026288 L484_026310 L484_026345 L484_026346 L484_026393 L484_026424 L484_026428 L484_026484 L484_026515 L484_026523 L484_026532 L484_026540 L484_026572 L484_026576 L484_026578 L484_026589 L484_026670 L484_026673 L484_026695 L484_026721 L484_026741 L484_026784 L484_026820 L484_026823 L484_026846
L484_026930 L484_026944 L484_026963 L484_026994 L484_027010 L484_027048 L484_027051 L484_027058 L484_027073 L484_027081 L484_027110 L484_027128 L484_027158 L484_027170 L484_027179 L484_027180 L484_027183 L484_027195 L484_027196 L484_027206 L484_027229 L484_027238 L484_027255 L484_027269 L484_027275
L484_027276 L484_027283 L484_027300 L484_027317 L484_027330 L484_027377 L484_027405 L484_027420 L484_027435 L484_027476 L484_027533 L484_027537 L484_027540 L484_027548 L484_027556 L484_027567 L484_027576 L484_027589 L484_027605 L484_027615 L484_027621 L484_027640 L484_027641 L484_027646 L484_027674
L484_027678 L484_027703 L484_027712 L484_027779 L484_027830 L484_027870 L484_027877 L484_027894 L484_027902 L484_027904 L484_027928 L484_027931 L484_027955 L484_027962 L484_027975 L484_028013 L484_028028 L484_028045 L484_028046 L484_028060 L484_028072 L484_028078 L484_028101 Major Myosin-J
Probable Protein Putative Ras-related Ribose-5-phosphate Salutaridinol Uncharacterized V-type
